One subsystem of AGORA2 Anaeroglobus geminatus F0357, a genome-scale metabolic model of Anaeroglobus geminatus F0357, version 2.01: 9 reactions and 11 genes.

1. ATP phosphoribosyltransferase, EC 2.4.2.17
   ATP + 5-Phospho-alpha-D-ribose 1-diphosphate -> Diphosphate + 1-(5-Phosphoribosyl)-ATP  (cytosol)
   Genes: HMPREF0080_RS06895 or (unknown gene and HMPREF0080_RS06890)
   MetaNetX MNXR68424

2. phosphoribosyl-ATP pyrophosphatase, EC 3.6.1.31
   H2O + 1-(5-Phosphoribosyl)-ATP -> H+ + Diphosphate + 1-(5-Phosphoribosyl)-AMP  (cytosol)
   Genes: HMPREF0080_RS06930 and HMPREF0080_RS06930
   MetaNetX MNXR4426

3. phosphoribosyl-AMP cyclohydrolase, EC 3.5.4.19
   H2O + 1-(5-Phosphoribosyl)-AMP -> 1-(5-Phosphoribosyl)-5-[(5-phosphoribosylamino)methylideneamino]imidazole-4-carboxamide  (cytosol)
   Genes: HMPREF0080_RS06930 and HMPREF0080_RS06930
   MetaNetX MNXR4424

4. 1-(5-phosphoribosyl)-5-[(5-phosphoribosylamino)methylideneamino)imidazole-4-carboxamide isomerase, EC 5.3.1.16
   1-(5-Phosphoribosyl)-5-[(5-phosphoribosylamino)methylideneamino]imidazole-4-carboxamide <-> 5-[(5-phospho-1-deoxyribulos-1-ylamino)methylideneamino]-1-(5-phosphoribosyl)imidazole-4-carboxamide  (cytosol)
   Genes: HMPREF0080_RS06920
   MetaNetX MNXR4439

5. Imidazole-glycerol-3-phosphate synthase, EC 2.4.2.-
   L-glutamine + 5-[(5-phospho-1-deoxyribulos-1-ylamino)methylideneamino]-1-(5-phosphoribosyl)imidazole-4-carboxamide -> 5-Amino-1-(5-Phospho-D-ribosyl)imidazole-4-carboxamide + D-erythro-1-(Imidazol-4-yl)glycerol 3-phosphate + L-glutamate + H+  (cytosol)
   Genes: HMPREF0080_RS06915 and HMPREF0080_RS06925
   MetaNetX MNXR31741

6. Histidinol-phosphate aminotransferase (EC 2.6.1.9)
   2-Oxoglutarate + L-Histidinol phosphate <-> L-glutamate + 3-(Imidazol-4-yl)-2-oxopropyl phosphate  (cytosol)
   Genes: unknown gene and (HMPREF0080_RS06905 or HMPREF0080_RS06605 or HMPREF0080_RS07570)
   MetaNetX MNXR31722

7. L-histidinol:NAD+ oxidoreductase
   L-Histidinol + NAD+ <-> H+ + L-Histidinal + NADH  (cytosol)
   Genes: HMPREF0080_RS06900
   MetaNetX MNXR58251

8. L-histidinal:NAD+ oxidoreductase
   H2O + L-Histidinal + NAD+ -> 2 H+ + L-histidine + NADH  (cytosol)
   Genes: HMPREF0080_RS06900
   MetaNetX MNXR59227

9. iad[c] amidohydrolase, EC 3.5.1.4
   H2O + Indole-3-acetamide -> indole-3-acetate + Ammonium  (cytosol)
   Genes: HMPREF0080_RS07755
   MetaNetX MNXR81679

Subsystem: Histidine metabolism